Organism: Olea europaea var. sylvestris
Source: Oeuropaea_sylvestrisCyc enzyme list, placed on PMN pathways by enzyme name (computationally predicted pathway/genome database)

Reactions in order:
1. H+ + nitrate + NADH => nitrite + H2O + NAD+ (EC 1.7.1.1)
   enzyme: nitrate reductase, encoded by Oeu032964.2, Oeu050263.1, Oeu043787.1
2. nitrite + 6 reduced ferredoxin [iron-sulfur] cluster + 8 H+ => ammonium + 2 H2O + 6 oxidized ferredoxin [iron-sulfur] cluster (EC 1.7.7.1)
   enzyme: ferredoxin--nitrite reductase, encoded by Oeu009747.1
3. ammonium + L-glutamate + ATP => H+ + L-glutamine + ADP + phosphate (EC 6.3.1.2)
   enzyme: glutamine synthetase, encoded by Oeu046613.1, Oeu030300.1, Oeu061752.1, Oeu023653.1, Oeu060832.1, Oeu001530.1, Oeu037666.3, Oeu049912.1, Oeu041475.1, Oeu012495.1, Oeu011269.1

Genes (15): Oeu032964.2, Oeu050263.1, Oeu043787.1, Oeu009747.1, Oeu046613.1, Oeu030300.1, Oeu061752.1, Oeu023653.1, Oeu060832.1, Oeu001530.1, Oeu037666.3, Oeu049912.1, Oeu041475.1, Oeu012495.1, Oeu011269.1

Pathway name: nitrate reduction II (assimilatory)

Identifier: PWY-381
Synonyms: nitrate assimilation
Pathway class: Nitrate Reduction
Evidence in the reference record: computational

Summary (from the reference record of this pathway):
In plants, nitrate is an important source of nitrogen. Nitrate assimilation begins with the uptake of nitrate from the soil by the root. Root epidermal and cortical cells are the first to actively transport nitrate into their cytosols. Nitrate then crosses the endodermis of the root and is released into the xylem. After long distance transport up the xylem, nitrate is again actively transported into the cells of the leaf. Once in the cell, nitrate can be stored in the vacuole (due to toxicity) or reduced to nitrite by the enzyme nitrate reductase (NR). Nitrite is transported into the chloroplast, where it is reduced to ammonia by nitrite reductase (NiR). The final step of the pathway is the incorporation of ammonia into glutamine by glutamine synthetase.
